9646 (GEMsforTrophicLevels): Beta oxidation of unsaturated fatty acids (n-9) (mitochondrial)
Organism: Ailuropoda melanoleuca
21 reactions and 13 genes.

1. Medium-Chain Acyl Coenzyme A Dehydrogenase, EC 1.3.8.7, 1.3.8.8, 1.3.8.9, 1.3.99.-
   (13Z)-docosenoyl-CoA + FAD → FADH2 + trans,cis-2,13-docosadienoyl-CoA  (mitochondria)
   Genes: ACADM or ACADL or ACAD9 or ACADVL

2. Enoyl Coenzyme A Hydratase, EC 4.2.1.17
   H2O + trans,cis-2,13-docosadienoyl-CoA → 3(S)-hydroxy-13-cis-docosenoyl-CoA  (mitochondria)
   Genes: HADHA and ECHS1 and EHHADH

3. 3-Hydroxyacyl Coenzyme A Dehydrogenase, EC 1.1.1.35, 1.1.1.211
   3(S)-hydroxy-13-cis-docosenoyl-CoA + NAD+ → 3-oxo-13cis-docosenoyl-CoA + H+ + NADH  (mitochondria)
   Genes: HADH and HADHA and HSD17B10

4. Acetyl Coenzyme A C-Acyltransferase, EC 2.3.1.16, 1.1.1.211
   3-oxo-13cis-docosenoyl-CoA + CoA → (11Z)-eicosenoyl-CoA + acetyl-CoA  (mitochondria)
   Genes: HADHA and ACAA2

5. Medium-Chain Acyl Coenzyme A Dehydrogenase, EC 1.3.8.7, 1.3.8.8, 1.3.8.9, 1.3.99.-
   (11Z)-eicosenoyl-CoA + FAD → FADH2 + trans,cis-2,11-eicosadienoyl-CoA  (mitochondria)
   Genes: ACADM or ACADL or ACAD9 or ACADVL

6. Enoyl Coenzyme A Hydratase, EC 4.2.1.17
   H2O + trans,cis-2,11-eicosadienoyl-CoA → 3(S)-hydroxy-11-cis-eicosenoyl-CoA  (mitochondria)
   Genes: HADHA and ECHS1 and EHHADH

7. 3-Hydroxyacyl Coenzyme A Dehydrogenase, EC 1.1.1.35, 1.1.1.211
   3(S)-hydroxy-11-cis-eicosenoyl-CoA + NAD+ → 3-oxo-11-cis-eicosenoyl-CoA + H+ + NADH  (mitochondria)
   Genes: HADH and HADHA and HSD17B10

8. Acetyl Coenzyme A C-Acyltransferase, EC 2.3.1.16, 1.1.1.211
   3-oxo-11-cis-eicosenoyl-CoA + CoA → acetyl-CoA + oleoyl-CoA  (mitochondria)
   Genes: HADHA and ACAA2

9. HMR_3226, EC 1.3.8.7, 1.3.8.8, 1.3.8.9, 1.3.99.-
   FAD + oleoyl-CoA → FADH2 + trans,cis-octadeca-2,9-dienoyl-CoA  (mitochondria)
   Genes: ACADM or ACADL or ACAD9 or ACADVL

10. HMR_3227, EC 4.2.1.17
   H2O + trans,cis-octadeca-2,9-dienoyl-CoA → (S)-3-hydroxyoleyleoyl-CoA  (mitochondria)
   Genes: HADHA and ECHS1 and EHHADH

11. HMR_3228, EC 1.1.1.35, 1.1.1.211
   (S)-3-hydroxyoleyleoyl-CoA + NAD+ → 3-oxooleoyl-CoA + H+ + NADH  (mitochondria)
   Genes: HADH and HADHA and HSD17B10

12. Acetyl Coenzyme A C-Acyltransferase, EC 2.3.1.16, 1.1.1.211
   3-oxooleoyl-CoA + CoA → 7-hexadecenoyl-CoA + acetyl-CoA  (mitochondria)
   Genes: HADHA and ACAA2

13. Medium-Chain Acyl Coenzyme A Dehydrogenase, EC 1.3.8.7, 1.3.8.8, 1.3.8.9, 1.3.99.-
   7-hexadecenoyl-CoA + FAD → FADH2 + trans,cis-hexadeca-2,7-dienoyl-CoA  (mitochondria)
   Genes: ACADM or ACADL or ACAD9 or ACADVL
   Evidence: PMID 1047780, 8973539, 11135616

14. Enoyl Coenzyme A Hydratase, EC 4.2.1.17
   H2O + trans,cis-hexadeca-2,7-dienoyl-CoA → (S)-3-hydroxy-7-hexadecenoyl-CoA  (mitochondria)
   Genes: HADHA and ECHS1 and EHHADH
   Evidence: PMID 9920399, 10407780, 9568246, 7923814

15. 3-Hydroxyacyl Coenzyme A Dehydrogenase, EC 1.1.1.35, 1.1.1.211
   (S)-3-hydroxy-7-hexadecenoyl-CoA + NAD+ → 3-oxo-7-hexadecenoyl-CoA + H+ + NADH  (mitochondria)
   Genes: HADH and HADHA and HSD17B10
   Evidence: PMID 7923814, 8319713, 11427448, 9920399

16. Acetyl Coenzyme A C-Acyltransferase, EC 2.3.1.16, 1.1.1.211
   3-oxo-7-hexadecenoyl-CoA + CoA → 5-tetradecenoyl-CoA + acetyl-CoA  (mitochondria)
   Genes: HADHA and ACAA2
   Evidence: PMID 7923814, 9920399, 9568246

17. Medium-Chain Acyl Coenzyme A Dehydrogenase, EC 1.3.8.7, 1.3.8.8, 1.3.8.9, 1.3.99.-
   5-tetradecenoyl-CoA + FAD → FADH2 + trans,cis-myristo-2,5-dienoyl-CoA  (mitochondria)
   Genes: ACADM or ACADL or ACAD9 or ACADVL
   Evidence: PMID 1047780, 8973539, 11135616

18. Enoyl Coenzyme A Hydratase, EC 4.2.1.17
   H2O + trans,cis-myristo-2,5-dienoyl-CoA → cis-(3S)-hydroxytetradec-5-enoyl-CoA  (mitochondria)
   Genes: HADHA and ECHS1 and EHHADH
   Evidence: PMID 9568246, 7923814, 9920399, 10407780

19. 3-Hydroxyacyl Coenzyme A Dehydrogenase, EC 1.1.1.35, 1.1.1.211
   cis-(3S)-hydroxytetradec-5-enoyl-CoA + NAD+ → 3-oxomyrist-5-enoyl-CoA + H+ + NADH  (mitochondria)
   Genes: HADH and HADHA and HSD17B10
   Evidence: PMID 8319713, 11427448, 9920399, 7923814

20. Acetyl Coenzyme A C-Acyltransferase, EC 2.3.1.16, 1.1.1.211
   3-oxomyrist-5-enoyl-CoA + CoA → (3Z)-dodecenoyl-CoA + acetyl-CoA  (mitochondria)
   Genes: HADHA and ACAA2
   Evidence: PMID 9920399, 9568246, 7923814

21. HMR_3239, EC 5.3.3.8, 5.3.3.-
   (2E)-dodecenoyl-CoA ⇌ (3Z)-dodecenoyl-CoA  (mitochondria)
   Genes: ECH1 or ECI2 or ECI1
   Evidence: PMID 8486162

Genes: ACADM, ACADL, ACAD9, ACADVL, HADHA, ECHS1, EHHADH, HADH, HSD17B10, ACAA2, ECH1, ECI2, ECI1